L-phenylalanine biosynthesis in Mariprofundus ferrinatatus

Class: Amino-acid biosynthesis. Proteins placed by automatic annotation (unreviewed entries).

Sub-pathway: phenylpyruvate from prephenate
Step 1 of 1: prephenate dehydratase (EC 4.2.1.51); chorismate mutase (EC 5.4.99.5). Genes: Ga0123462_0570 (A0A2K8L6G2)
  prephenate + H(+) = 3-phenylpyruvate + CO2 + H2O [RHEA:21648]
  chorismate = prephenate [RHEA:13897]
